23S rRNA modification in Microvirga ossetica V53m

Genome GCF_002741015.1 (Alphaproteobacteria); 5 of 12 orthologous groups present.

- RlmE, 23S rRNA U2552 (ribose-2'-O)-methylase RlmE/FtsJ (COG0293; EC 2.1.1.166): BB934_RS26955 (WP_099512422.1, 232 aa)
- RlmH, 23S rRNA pseudoU1915 N3-methylase RlmH (COG1576; EC 2.1.1.177): BB934_RS09825 (WP_099509466.1, 164 aa)
- RlmJ, 23S rRNA A2030 N6-methylase RlmJ (COG2961; EC 2.1.1.266): BB934_RS18450 (WP_099510939.1, 282 aa)
- RlmN, 23S rRNA A2503 and tRNA A37 adenine C2-methylase RlmN (COG0820; EC 2.1.1.192): BB934_RS13500 (WP_099510097.1, 441 aa)
- RluA, 23S rRNA- or tRNA-specific pseudouridine synthase RluA (COG0564; EC 5.4.99.28;EC 5.4.99.29): BB934_RS08455 (WP_099509232.1, 332 aa), BB934_RS13190 (WP_099510044.1, 237 aa), BB934_RS21290 (WP_099511415.1, 435 aa)
Not found in this genome: RlmF (COG3129), RlmK (COG1092), RlmL (COG0116), RlmM (COG2933), RlhA (COG0826), MrnC (COG1939), YhaM (COG3481)
